Reactions with no subsystem in Lachancea thermotolerans (part 1 of 20)
Subsystem of ecModel (Yeast-Species-GEMs, ec_Lachancea_thermotolerans_GEM), a genome-scale metabolic model of Lachancea thermotolerans. It holds 3504 reactions and 642 genes.

1. 4-aminobenzoate synthase (r_0067), EC 4.1.3.38
   4-amino-4-deoxychorismate → 4-aminobenzoate + H+ + pyruvate  (cytoplasm)
   Genes: C5DD75_LACTC

2. 4-aminobenzoate transport (r_1605)
   4-aminobenzoate [cytoplasm] → 4-aminobenzoate [extracellular]

3. 4-aminobenzoate transport (reversible) (r_1605_REV)
   4-aminobenzoate [extracellular] → 4-aminobenzoate [cytoplasm]

4. 4-aminobenzoate transport (r_1606)
   4-aminobenzoate [cytoplasm] → 4-aminobenzoate [mitochondrion]

5. 4-aminobenzoate transport (reversible) (r_1606_REV)
   4-aminobenzoate [mitochondrion] → 4-aminobenzoate [cytoplasm]

6. pyruvate transport (r_2034)
   H+ [cytoplasm] + pyruvate [cytoplasm] → H+ [mitochondrion] + pyruvate [mitochondrion]
   Genes: Lachancea_thermotolerans@Seq_4715 and C5E1Z4_LACTC

7. D-lactate/pyruvate antiport (r_1138)
   (R)-lactate [cytoplasm] + pyruvate [mitochondrion] → (R)-lactate [mitochondrion] + pyruvate [cytoplasm]

8. D-lactate/pyruvate antiport (reversible) (r_1138_REV)
   (R)-lactate [mitochondrion] + pyruvate [cytoplasm] → (R)-lactate [cytoplasm] + pyruvate [mitochondrion]

9. D-lactate transport (r_1137)
   (R)-lactate [cytoplasm] + H+ [cytoplasm] → (R)-lactate [mitochondrion] + H+ [mitochondrion]

10. D-lactate transport (reversible) (r_1136_REV)
   (R)-lactate [cytoplasm] + H+ [cytoplasm] → (R)-lactate [extracellular] + H+ [extracellular]
   Genes: C5DLN1_LACTC

11. D-lactate transport (r_1136)
   (R)-lactate [extracellular] + H+ [extracellular] → (R)-lactate [cytoplasm] + H+ [cytoplasm]
   Genes: C5DLN1_LACTC

12. pyruvate:pyruvate acetaldehydetransferase (decarboxylating); (S)-2-acetolactate pyruvate-lyase (carboxylating) (r_4579), EC 2.2.1.6
   H+ + 2 pyruvate → CO2 + (2S)-2-acetolactate  (cytoplasm)
   Note: NOTES: metabolites observed in metabolomics data (PR #156)

13. (R)-2,3-dihydroxy-3-methylbutanoate:NADP+ oxidoreductase (isomerizing) (reversible) (r_4580_REV), EC 1.1.1.383, 1.1.1.86
   H+ + NADPH + (2S)-2-acetolactate → NADP(+) + (R)-2,3-dihydroxy-3-methylbutanoate  (cytoplasm)
   Note: NOTES: metabolites observed in metabolomics data (PR #156)

14. D-arabinose 1-dehydrogenase (NADP) (r_0321), EC 1.1.1.117
   D-arabinose + NADP(+) → D-arabinono-1,4-lactone + H+ + NADPH  (cytoplasm)
   Genes: C5DEK5_LACTC

15. D-arabinono-1,4-lactone oxidase (r_0319), EC 1.1.3.37
   D-arabinono-1,4-lactone + oxygen → dehydro-D-arabinono-1,4-lactone + hydrogen peroxide  (cytoplasm)
   Genes: C5DKR3_LACTC

16. D-arabinono-1,4-lactone oxidase (reversible) (r_0319_REV), EC 1.1.3.37
   dehydro-D-arabinono-1,4-lactone + hydrogen peroxide → D-arabinono-1,4-lactone + oxygen  (cytoplasm)
   Genes: C5DKR3_LACTC

17. NADP(+) transport (r_1963)
   NADP(+) [cytoplasm] → NADP(+) [endoplasmic reticulum]

18. NADP(+) transport (reversible) (r_1963_REV)
   NADP(+) [endoplasmic reticulum] → NADP(+) [cytoplasm]

19. NADP(+) transport, cytoplasm-ER membrane (r_3530)
   NADP(+) [cytoplasm] → NADP(+) [endoplasmic reticulum membrane]

20. NADP(+) transport, cytoplasm-ER membrane (reversible) (r_3530_REV)
   NADP(+) [endoplasmic reticulum membrane] → NADP(+) [cytoplasm]

21. NADP(+) transport, cytoplasm-lipid particle (r_3584)
   NADP(+) [cytoplasm] → NADP(+) [lipid particle]

22. NADP(+) transport, cytoplasm-lipid particle (reversible) (r_3584_REV)
   NADP(+) [lipid particle] → NADP(+) [cytoplasm]

23. Benzil reductase ((S)-benzoin forming) IRC24 (EC 1.1.1.320) (Increased recombination centers protein 24) (r_4198)
   NADP(+) + (S)-benzoin → H+ + NADPH + benzil  (cytoplasm)
   Genes: C5DDF1_LACTC
   Note: NOTES: added after new annotation (PR #142)

24. Benzil reductase ((S)-benzoin forming) IRC24 (EC 1.1.1.320) (Increased recombination centers protein 24) (reversible) (r_4198_REV)
   H+ + NADPH + benzil → NADP(+) + (S)-benzoin  (cytoplasm)
   Genes: C5DDF1_LACTC
   Note: NOTES: added after new annotation (PR #142)

25. 4-Aminobutyraldehyde:NAD+ oxidoreductase (r_4292), EC 1.2.1.3
   4-aminobutanal + H2O + NADP(+) → gamma-aminobutyrate + 2 H+ + NADPH  (cytoplasm)
   Genes: C5DGE1_LACTC
   Note: NOTES: added after new annotation (PR #142)

26. 4-aminobutyrate transport (r_1608)
   gamma-aminobutyrate [cytoplasm] → gamma-aminobutyrate [mitochondrion]

27. 4-aminobutyrate transport (reversible) (r_1608_REV)
   gamma-aminobutyrate [mitochondrion] → gamma-aminobutyrate [cytoplasm]

28. 4-aminobutanoate:pyruvate aminotransferase (r_4926), EC 2.6.1.96
   gamma-aminobutyrate + pyruvate → L-alanine + succinic semialdehyde  (cytoplasm)
   Genes: C5DKE7_LACTC or C5E3Q7_LACTC

29. 8-amino-7-oxononanoate synthase (r_0094)
   L-alanine + pimeloyl-CoA → 8-amino-7-oxononanoate + CO2 + CoA + 4 H+  (cytoplasm)

30. 8-Amino-7-oxononanoate transport (reversible) (r_1104_REV)
   8-amino-7-oxononanoate [cytoplasm] + H+ [cytoplasm] → 8-amino-7-oxononanoate [extracellular] + H+ [extracellular]
   Genes: Lachancea_thermotolerans@Seq_2517

31. 8-Amino-7-oxononanoate transport (r_1104)
   8-amino-7-oxononanoate [extracellular] + H+ [extracellular] → 8-amino-7-oxononanoate [cytoplasm] + H+ [cytoplasm]
   Genes: Lachancea_thermotolerans@Seq_2517

32. L-Alanine:2-oxoglutarate aminotransferase (r_4226), EC 2.6.1.2
   2-oxoglutarate + L-alanine → L-glutamate + pyruvate  (cytoplasm)
   Genes: C5DN28_LACTC
   Note: NOTES: added after new annotation (PR #142)

33. aspartate-glutamate transporter (r_1118)
   L-aspartate [mitochondrion] + L-glutamate [cytoplasm] → L-aspartate [cytoplasm] + L-glutamate [mitochondrion]
   Genes: C5DHT6_LACTC

34. aspartate-glutamate transporter (r_1659)
   L-aspartate [cytoplasm] + L-glutamate [peroxisome] → L-aspartate [peroxisome] + L-glutamate [cytoplasm]

35. aspartate-glutamate transporter (reversible) (r_1659_REV)
   L-aspartate [peroxisome] + L-glutamate [cytoplasm] → L-aspartate [cytoplasm] + L-glutamate [peroxisome]

36. L-aspartate transport (reversible) (r_1190_REV)
   H+ [cytoplasm] + L-aspartate [cytoplasm] → H+ [extracellular] + L-aspartate [extracellular]
   Genes: C5DC93_LACTC or C5DK42_LACTC or C5DEC4_LACTC or C5DE01_LACTC or C5DCD1_LACTC or C5DH14_LACTC or C5DIW4_LACTC or C5DK41_LACTC or C5E3G7_LACTC or Lachancea_thermotolerans@Seq_4297 or Lachancea_thermotolerans@Seq_4646

37. L-aspartate transport (r_1190)
   H+ [extracellular] + L-aspartate [extracellular] → H+ [cytoplasm] + L-aspartate [cytoplasm]
   Genes: C5DC93_LACTC or C5DK42_LACTC or C5DEC4_LACTC or C5DE01_LACTC or C5DCD1_LACTC or C5DH14_LACTC or C5DIW4_LACTC or C5DK41_LACTC or C5E3G7_LACTC or Lachancea_thermotolerans@Seq_4297 or Lachancea_thermotolerans@Seq_4646

38. L-glutamate transport (r_1194)
   L-glutamate [cytoplasm] → L-glutamate [mitochondrion]
   Genes: C5DHT6_LACTC

39. L-glutamate transport (r_1890)
   L-glutamate [cytoplasm] → L-glutamate [nucleus]

40. L-glutamate transport (reversible) (r_1890_REV)
   L-glutamate [nucleus] → L-glutamate [cytoplasm]

41. 2-aminobutanoate:2-oxoglutarate aminotransferase (r_4355), EC 2.6.1.42
   2-oxobutanoate + L-glutamate → 2-oxoglutarate + 2-aminobutanoate  (cytoplasm)
   Note: NOTES: added after the Biolog update (PR #149); bigg:RE2034C;2-aminobutanoate_N Source

42. taurine dioxygenase (r_1029), EC 1.14.11.-
   2-oxoglutarate + oxygen + taurine → aminoacetaldehyde + CO2 + H+ + succinate + sulphite  (cytoplasm)
   Genes: Lachancea_thermotolerans@Seq_1973

43. succinate-fumarate transport (r_1265)
   fumarate [mitochondrion] + succinate [cytoplasm] → fumarate [cytoplasm] + succinate [mitochondrion]
   Genes: C5DM42_LACTC

44. formate transport (reversible) (r_1796_REV)
   fumarate [cytoplasm] → fumarate [extracellular]

45. formate transport (r_1796)
   fumarate [extracellular] → fumarate [cytoplasm]

46. soluble fumarate reductase (No1) (r_0455No1)
   FADH2 + fumarate + 4.2215e-07 prot_C5DDR3 → FAD + succinate  (cytoplasm)
   Genes: C5DDR3_LACTC

47. succinate transport (reversible) (r_2057_REV)
   succinate [cytoplasm] → succinate [extracellular]

48. succinate transport (r_2057)
   succinate [extracellular] → succinate [cytoplasm]

49. O-Succinyl-L-homoserine succinate-lyase (deaminating; 2-oxobutanoate-forming) (reversible) (r_4274_REV), EC 2.5.1.48
   2-oxobutanoate + ammonium + H+ + succinate → H2O + O-succinyl-L-homoserine  (cytoplasm)
   Genes: C5DFU1_LACTC or C5DLF9_LACTC
   Note: NOTES: added after new annotation (PR #142)

50. O-Succinyl-L-homoserine succinate-lyase (deaminating; 2-oxobutanoate-forming) (r_4274), EC 2.5.1.48
   H2O + O-succinyl-L-homoserine → 2-oxobutanoate + ammonium + H+ + succinate  (cytoplasm)
   Genes: C5DFU1_LACTC or C5DLF9_LACTC
   Note: NOTES: added after new annotation (PR #142)

51. 2-oxobutanoate transporter (r_1585)
   2-oxobutanoate [cytoplasm] → 2-oxobutanoate [mitochondrion]

52. 2-oxobutanoate transporter (reversible) (r_1585_REV)
   2-oxobutanoate [mitochondrion] → 2-oxobutanoate [cytoplasm]

53. O4-succinyl-L-homoserine:hydrogen sulfide S-(3-amino-3-carboxypropyl)transferase; O-succinyl-L-homoserine succinate-lyase (adding hydrogen sulfide) (reversible) (r_4484_REV), EC 2.5.1.-, 2.5.1.48
   L-homocysteine + succinate → hydrogen sulfide + O-succinyl-L-homoserine  (cytoplasm)
   Genes: C5DFU1_LACTC or C5DLF9_LACTC
   Note: NOTES: added after the Biolog update (PR #149); rhea:27826;L-methionine_N Source

54. Hydrogen sulfide oxidation (r_4481)
   hydrogen sulfide + 2 oxygen → H+ + sulphate  (cytoplasm)
   Note: NOTES: added after the Biolog update (PR #149); general sulfur metabolism_S Source

55. Putative sulfate transporter YPR003C (r_4329)
   sulphate [cytoplasm] → sulphate [endoplasmic reticulum]
   Genes: C5DNG3_LACTC
   Note: NOTES: added after new annotation (PR #142)

56. Putative sulfate transporter YPR003C (reversible) (r_4329_REV)
   sulphate [endoplasmic reticulum] → sulphate [cytoplasm]
   Genes: C5DNG3_LACTC
   Note: NOTES: added after new annotation (PR #142)

57. ion pseudoreaction (r_4599)
   3.04e-05 iron(2+) + 0.00363 potassium + 0.00397 sodium + 0.02 sulphate + 0.00129 chloride + 0.00273 Mn(2+) + 0.000748 Zn(2+) + 0.000217 Ca(2+) + 0.00124254 Mg(2+) + 0.000659 Cu2(+) → ion  (cytoplasm)
   Note: NOTES:added for BiomassUpdate (PR #174)

58. biomass pseudoreaction (r_4041)
   55.3 ATP + 55.3 H2O + lipid + protein + carbohydrate + RNA + DNA + cofactor + ion → 55.3 ADP + biomass + 55.3 H+ + 55.3 phosphate  (cytoplasm)

59. O4-succinyl-L-homoserine:hydrogen sulfide S-(3-amino-3-carboxypropyl)transferase; O-succinyl-L-homoserine succinate-lyase (adding hydrogen sulfide) (r_4484), EC 2.5.1.-, 2.5.1.48
   hydrogen sulfide + O-succinyl-L-homoserine → L-homocysteine + succinate  (cytoplasm)
   Genes: C5DFU1_LACTC or C5DLF9_LACTC
   Note: NOTES: added after the Biolog update (PR #149); rhea:27826;L-methionine_N Source

60. soluble fumarate reductase (reversible) (No1) (r_0455_REVNo1)
   FAD + succinate + 4.2215e-07 prot_C5DDR3 → FADH2 + fumarate  (cytoplasm)
   Genes: C5DDR3_LACTC

61. fumarate reductase (FMN) (No1) (r_1000No1)
   FMNH2 + fumarate + 4.2215e-07 prot_C5DDR3 → FMN + succinate  (cytoplasm)
   Genes: C5DDR3_LACTC

62. FMN reductase (r_0441), EC 1.5.1.39
   FMN + H+ + NADH → FMNH2 + NAD  (cytoplasm)
   Genes: C5DBZ0_LACTC

63. FMNH2-dependent alkanesulfonate monooxygenase (r_4432), EC 1.14.14.5
   FMNH2 + oxygen + 2-hydroxyethane-1-sulfonate → FMN + glycolaldehyde + H+ + H2O + sulphite  (cytoplasm)
   Note: NOTES: added after the Biolog update (PR #149); rhea:29715;2-hydroxyethane-1-sulfonate_S Source

64. FMN reductase (r_0442), EC 1.5.1.39
   FMN + H+ + NADPH → FMNH2 + NADP(+)  (cytoplasm)
   Genes: C5DBZ0_LACTC

65. Pyridoxine:NADP+ 4-oxidoreductase (r_4330), EC 1.1.1.65
   NADP(+) + pyridoxine → H+ + NADPH + pyridoxal  (cytoplasm)
   Genes: C5DFB5_LACTC
   Note: NOTES: added after new annotation (PR #142)

66. pyridoxal kinase (r_2025)
   ATP + pyridoxal → ADP + H+ + pyridoxal 5'-phosphate  (cytoplasm)
   Genes: C5DBZ5_LACTC

67. D-ribose 5-phosphate,D-glyceraldehyde 3-phosphate pyridoxal 5-phosphate-lyase (glutamine-hydrolyzing) (reversible) (r_4211_REV), EC 4.3.3.6, 3.5.1.2
   H+ + 3 H2O + L-glutamate + phosphate + pyridoxal 5'-phosphate → glyceraldehyde 3-phosphate + L-glutamine + aldehydo-D-ribose 5-phosphate  (cytoplasm)
   Genes: C5DGH1_LACTC
   Note: NOTES: added after new annotation (PR #142)

68. D-ribose 5-phosphate,D-glyceraldehyde 3-phosphate pyridoxal 5-phosphate-lyase (glutamine-hydrolyzing) (r_4211), EC 4.3.3.6, 3.5.1.2
   glyceraldehyde 3-phosphate + L-glutamine + aldehydo-D-ribose 5-phosphate → H+ + 3 H2O + L-glutamate + phosphate + pyridoxal 5'-phosphate  (cytoplasm)
   Genes: C5DGH1_LACTC
   Note: NOTES: added after new annotation (PR #142)

69. 5-Aminopentanoate:2-oxoglutarate aminotransferase (r_5213), EC 2.6.1.48
   L-glutamate + 5-oxopentanoate → 2-oxoglutarate + 5-aminopentanoate  (cytoplasm)
   Note: NOTES: added after Gapfilling;

70. 2-oxoadipate and 2-oxoglutarate transport (r_1099)
   2-oxoadipic acid [mitochondrion] + 2-oxoglutarate [cytoplasm] → 2-oxoadipic acid [cytoplasm] + 2-oxoglutarate [mitochondrion]
   Genes: C5DEX2_LACTC

71. 2-oxoadipate and 2-oxoglutarate transport (reversible) (r_1099_REV)
   2-oxoadipic acid [cytoplasm] + 2-oxoglutarate [mitochondrion] → 2-oxoadipic acid [mitochondrion] + 2-oxoglutarate [cytoplasm]
   Genes: C5DEX2_LACTC

72. AKG transporter, mitochonrial (r_1112)
   2-oxoglutarate [cytoplasm] + citrate [mitochondrion] → 2-oxoglutarate [mitochondrion] + citrate [cytoplasm]
   Genes: C5E3P4_LACTC

73. oxoglutarate/malate exchange (r_2132)
   (S)-malate [cytoplasm] + 2-oxoglutarate [mitochondrion] → (S)-malate [mitochondrion] + 2-oxoglutarate [cytoplasm]
   Genes: C5DEX2_LACTC

74. citrate transport (r_1126)
   (S)-malate [mitochondrion] + citrate [cytoplasm] → (S)-malate [cytoplasm] + citrate [mitochondrion]
   Genes: C5DGM9_LACTC

75. citrate/malate antiport (r_1689)
   (S)-malate [cytoplasm] + citrate [peroxisome] → (S)-malate [peroxisome] + citrate [cytoplasm]

76. malate/oxaloacetate shuttle (r_1930)
   (S)-malate [peroxisome] + oxaloacetate [cytoplasm] → (S)-malate [cytoplasm] + oxaloacetate [peroxisome]

77. citrate transport (reversible) (r_1126_REV)
   (S)-malate [cytoplasm] + citrate [mitochondrion] → (S)-malate [mitochondrion] + citrate [cytoplasm]
   Genes: C5DGM9_LACTC

78. citrate transport (r_1127)
   citrate [cytoplasm] + phosphoenolpyruvate [mitochondrion] → citrate [mitochondrion] + phosphoenolpyruvate [cytoplasm]
   Genes: C5DGM9_LACTC

79. citrate transport (reversible) (r_1127_REV)
   citrate [mitochondrion] + phosphoenolpyruvate [cytoplasm] → citrate [cytoplasm] + phosphoenolpyruvate [mitochondrion]
   Genes: C5DGM9_LACTC

80. citrate transport (r_1128)
   citrate [cytoplasm] + isocitrate [mitochondrion] → citrate [mitochondrion] + isocitrate [cytoplasm]
   Genes: C5DGM9_LACTC

81. citrate transport (reversible) (r_1128_REV)
   citrate [mitochondrion] + isocitrate [cytoplasm] → citrate [cytoplasm] + isocitrate [mitochondrion]
   Genes: C5DGM9_LACTC

82. citrate/isocitrate antiport (r_1688)
   citrate [cytoplasm] + isocitrate [peroxisome] → citrate [peroxisome] + isocitrate [cytoplasm]

83. citrate/isocitrate antiport (reversible) (r_1688_REV)
   citrate [peroxisome] + isocitrate [cytoplasm] → citrate [cytoplasm] + isocitrate [peroxisome]

84. AKG transporter, mitochonrial (reversible) (r_1112_REV)
   2-oxoglutarate [mitochondrion] + citrate [cytoplasm] → 2-oxoglutarate [cytoplasm] + citrate [mitochondrion]
   Genes: C5E3P4_LACTC

85. 2-oxoglutarate transport (r_1587)
   2-oxoglutarate [cytoplasm] → 2-oxoglutarate [nucleus]

86. 2-oxoglutarate transport (reversible) (r_1587_REV)
   2-oxoglutarate [nucleus] → 2-oxoglutarate [cytoplasm]

87. AKG transporter, peroxisome (r_1647)
   2-oxoglutarate [cytoplasm] → 2-oxoglutarate [peroxisome]

88. AKG transporter, peroxisome (reversible) (r_1647_REV)
   2-oxoglutarate [peroxisome] → 2-oxoglutarate [cytoplasm]

89. alpha-ketoglutarate/malate transporter (r_1652)
   (S)-malate [extracellular] + 2-oxoglutarate [cytoplasm] → (S)-malate [cytoplasm] + 2-oxoglutarate [extracellular]

90. alpha-ketoglutarate/malate transporter (reversible) (r_1652_REV)
   (S)-malate [cytoplasm] + 2-oxoglutarate [extracellular] → (S)-malate [extracellular] + 2-oxoglutarate [cytoplasm]

91. L-malate transport (r_1901)
   (S)-malate [extracellular] → (S)-malate [cytoplasm]

92. L-malate transport (reversible) (r_1901_REV)
   (S)-malate [cytoplasm] → (S)-malate [extracellular]

93. malate/oxaloacetate shuttle (reversible) (r_1930_REV)
   (S)-malate [cytoplasm] + oxaloacetate [peroxisome] → (S)-malate [peroxisome] + oxaloacetate [cytoplasm]

94. citrate/malate antiport (reversible) (r_1689_REV)
   (S)-malate [peroxisome] + citrate [cytoplasm] → (S)-malate [cytoplasm] + citrate [peroxisome]

95. oxaloacetate transport (r_1239)
   H+ [cytoplasm] + oxaloacetate [cytoplasm] → H+ [mitochondrion] + oxaloacetate [mitochondrion]
   Genes: C5DGF7_LACTC

96. oxaloacetate transport (r_1988)
   oxaloacetate [cytoplasm] → oxaloacetate [extracellular]

97. oxaloacetate transport (reversible) (r_1988_REV)
   oxaloacetate [extracellular] → oxaloacetate [cytoplasm]

98. oxaloacetate carboxy-lyase (pyruvate-forming) (r_4185), EC 4.1.3.17, 4.1.1.3
   H+ + oxaloacetate → CO2 + pyruvate  (cytoplasm)
   Genes: C5DJ46_LACTC
   Note: NOTES: added after new annotation (PR #142)

99. pyruvate transport (reversible) (r_1254_REV)
   H+ [cytoplasm] + pyruvate [cytoplasm] → H+ [extracellular] + pyruvate [extracellular]
   Genes: C5DLN1_LACTC

100. pyruvate transport (r_1254)
   H+ [extracellular] + pyruvate [extracellular] → H+ [cytoplasm] + pyruvate [cytoplasm]
   Genes: C5DLN1_LACTC

101. 4-hydroxy-4-methyl-2-oxoglutarate pyruvate-lyase (pyruvate-forming) (reversible) (r_4184_REV), EC 4.1.3.17, 4.1.1.3
   2 pyruvate → 4-hydroxy-4-methyl-2-oxoglutarate  (cytoplasm)
   Genes: C5DJ46_LACTC
   Note: NOTES: added after new annotation (PR #142)

102. 4-hydroxy-4-methyl-2-oxoglutarate pyruvate-lyase (pyruvate-forming) (r_4184), EC 4.1.3.17, 4.1.1.3
   4-hydroxy-4-methyl-2-oxoglutarate → 2 pyruvate  (cytoplasm)
   Genes: C5DJ46_LACTC
   Note: NOTES: added after new annotation (PR #142)

103. L-Alanine:2-oxoglutarate aminotransferase (reversible) (r_4226_REV), EC 2.6.1.2
   L-glutamate + pyruvate → 2-oxoglutarate + L-alanine  (cytoplasm)
   Genes: C5DN28_LACTC
   Note: NOTES: added after new annotation (PR #142)

104. beta-alanine:2-oxoglutarate aminotransferase (r_4572), EC 2.6.1.19, 2.6.1.55
   2-oxoglutarate + beta-alanine → L-glutamate + 3-oxopropanoate  (cytoplasm)
   Note: NOTES: metabolites observed in metabolomics data (PR #156)

105. L-glutamate transport (reversible) (r_1196_REV)
   H+ [cytoplasm] + L-glutamate [cytoplasm] → H+ [extracellular] + L-glutamate [extracellular]
   Genes: C5DC93_LACTC or C5DK42_LACTC or C5DEC4_LACTC or C5DE01_LACTC or C5DCD1_LACTC or C5DH14_LACTC or C5DIW4_LACTC or C5DK41_LACTC or C5E3G7_LACTC or Lachancea_thermotolerans@Seq_4297 or Lachancea_thermotolerans@Seq_4646

106. L-glutamate transport (r_1196)
   H+ [extracellular] + L-glutamate [extracellular] → H+ [cytoplasm] + L-glutamate [cytoplasm]
   Genes: C5DC93_LACTC or C5DK42_LACTC or C5DEC4_LACTC or C5DE01_LACTC or C5DCD1_LACTC or C5DH14_LACTC or C5DIW4_LACTC or C5DK41_LACTC or C5E3G7_LACTC or Lachancea_thermotolerans@Seq_4297 or Lachancea_thermotolerans@Seq_4646

107. D-ribulose 5-phosphate,D-glyceraldehyde 3-phosphate pyridoxal 5-phosphate-lyase (reversible) (r_4212_REV), EC 4.3.3.6, 3.5.1.2
   H+ + 3 H2O + L-glutamate + phosphate + pyridoxal 5'-phosphate → D-ribulose 5-phosphate + glyceraldehyde 3-phosphate + L-glutamine  (cytoplasm)
   Genes: C5DGH0_LACTC
   Note: NOTES: added after new annotation (PR #142)

108. D-ribulose 5-phosphate,D-glyceraldehyde 3-phosphate pyridoxal 5-phosphate-lyase (r_4212), EC 4.3.3.6, 3.5.1.2
   D-ribulose 5-phosphate + glyceraldehyde 3-phosphate + L-glutamine → H+ + 3 H2O + L-glutamate + phosphate + pyridoxal 5'-phosphate  (cytoplasm)
   Genes: C5DGH0_LACTC
   Note: NOTES: added after new annotation (PR #142)

109. beta-alanine:2-oxoglutarate aminotransferase (reversible) (r_4572_REV), EC 2.6.1.19, 2.6.1.55
   L-glutamate + 3-oxopropanoate → 2-oxoglutarate + beta-alanine  (cytoplasm)
   Note: NOTES: metabolites observed in metabolomics data (PR #156)

110. "N6,N6,N6-Trimethyl-L-lysine,2-oxoglutarate:oxygen oxidoreductase (3-hydroxylating)" (r_4630), EC 1.14.11.8
   2-oxoglutarate + oxygen + N(6),N(6),N(6)-trimethyl-L-lysine → CO2 + succinate + 3-hydroxy-N(6),N(6),N(6)-trimethyl-L-lysine  (cytoplasm)
   Genes: C5E3H3_LACTC

111. fumarate reductase (FMN) (reversible) (No1) (r_1000_REVNo1)
   FMN + succinate + 4.2215e-07 prot_C5DDR3 → FMNH2 + fumarate  (cytoplasm)
   Genes: C5DDR3_LACTC

112. "glutarate, 2-oxoglutarate:oxygen oxidoreductase ((S)-2-hydroxyglutarate-forming)" (r_5194), EC 1.14.11.64
   2-oxoglutarate + oxygen + glutarate → CO2 + succinate + 2-hydroxyglutarate  (cytoplasm)
   Genes: C5DBT0_LACTC
   Note: NOTES: added after Gapfilling;

113. phosphoglycerate dehydrogenase (r_4570), EC 1.1.1.95
   NAD + 2-hydroxyglutarate → 2-oxoglutarate + H+ + NADH  (cytoplasm)
   Note: NOTES: metabolites observed in metabolomics data (PR #156)

114. N6-acetyl-L-lysine:2-oxoglutarate aminotransferase (r_5211), EC 2.6.1.65
   2-oxoglutarate + N(6)-acetyl-L-lysine → L-glutamate + 6-acetamido-2-oxohexanoate  (cytoplasm)
   Note: NOTES: added after Gapfilling;

115. N6-acetyl-L-lysine:2-oxoglutarate aminotransferase (reversible) (r_5211_REV), EC 2.6.1.65
   L-glutamate + 6-acetamido-2-oxohexanoate → 2-oxoglutarate + N(6)-acetyl-L-lysine  (cytoplasm)
   Note: NOTES: added after Gapfilling;

116. 2-oxoglutarate transport (reversible) (r_1588_REV)
   2-oxoglutarate [cytoplasm] → 2-oxoglutarate [extracellular]

117. 2-oxoglutarate transport (r_1588)
   2-oxoglutarate [extracellular] → 2-oxoglutarate [cytoplasm]

118. Deaminated glutathione amidase (dGSH amidase) (EC 3.5.1.-) (Nitrilase homolog 1) (reversible) (r_4260_REV)
   2-oxoglutarate + L-cysteinylglycine → H2O + N-(4-oxoglutarate)-L-cysteinylglycine  (cytoplasm)
   Genes: C5DKM8_LACTC
   Note: NOTES: added after new annotation (PR #142)

119. Deaminated glutathione amidase (dGSH amidase) (EC 3.5.1.-) (Nitrilase homolog 1) (r_4260)
   H2O + N-(4-oxoglutarate)-L-cysteinylglycine → 2-oxoglutarate + L-cysteinylglycine  (cytoplasm)
   Genes: C5DKM8_LACTC
   Note: NOTES: added after new annotation (PR #142)

120. Monoamide of a dicarboxylic acid amidohydrolase (reversible) (r_4336_REV), EC 3.5.1.3
   2-oxoglutarate + ammonium → H2O + 2-Oxoglutaramate  (cytoplasm)
   Genes: C5DNJ4_LACTC or C5DJI1_LACTC
   Note: NOTES: added after new annotation (PR #142)

121. Monoamide of a dicarboxylic acid amidohydrolase (r_4336), EC 3.5.1.3
   H2O + 2-Oxoglutaramate → 2-oxoglutarate + ammonium  (cytoplasm)
   Genes: C5DNJ4_LACTC or C5DJI1_LACTC
   Note: NOTES: added after new annotation (PR #142)

122. 2-aminobutanoate:2-oxoglutarate aminotransferase (reversible) (r_4355_REV), EC 2.6.1.42
   2-oxoglutarate + 2-aminobutanoate → 2-oxobutanoate + L-glutamate  (cytoplasm)
   Note: NOTES: added after the Biolog update (PR #149); bigg:RE2034C;2-aminobutanoate_N Source

123. 2-keto-4-methylthiobutyrate transamination (arm) (arm_r_0026)
   4-methylthio-2-oxobutanoate + L-glutamate → pmet_r_0026  (cytoplasm)
   Genes: C5DFQ6_LACTC or C5DLN0_LACTC or C5DCW2_LACTC

124. 2-keto-4-methylthiobutyrate transamination (No1) (r_0026No1)
   pmet_r_0026 + 2.584e-07 prot_C5DFQ6 → 2-oxoglutarate + L-methionine  (cytoplasm)
   Genes: C5DFQ6_LACTC

125. phosphoglycerate dehydrogenase (reversible) (r_4570_REV), EC 1.1.1.95
   2-oxoglutarate + H+ + NADH → NAD + 2-hydroxyglutarate  (cytoplasm)
   Note: NOTES: metabolites observed in metabolomics data (PR #156)

126. seed:rxn00681 (r_4571)
   2-hydroxyglutarate → glyoxylate + 3 H+ + propionyl-CoA  (cytoplasm)
   Note: NOTES: metabolites observed in metabolomics data (PR #156)

127. glyoxylate transport (r_1816)
   glyoxylate [cytoplasm] → glyoxylate [extracellular]
   Genes: C5DMJ1_LACTC

128. glyoxylate transport (reversible) (r_1816_REV)
   glyoxylate [extracellular] → glyoxylate [cytoplasm]
   Genes: C5DMJ1_LACTC

129. glyoxylate transport (r_1817)
   glyoxylate [cytoplasm] → glyoxylate [peroxisome]

130. glyoxylate transport (reversible) (r_1817_REV)
   glyoxylate [peroxisome] → glyoxylate [cytoplasm]

131. malate/beta-methylmalate synthase (r_4582), EC 2.3.3.-
   glyoxylate + H2O + propionyl-CoA → CoA + H+ + (2R,3S)-3-methylmalate  (cytoplasm)
   Note: NOTES: metabolites observed in metabolomics data (PR #156)

132. (2R,3S)-3-methylmalate:NAD+ oxidoreductase (r_4581), EC 1.1.1.-, 1.1.1.85
   NAD + (2R,3S)-3-methylmalate → 2-oxobutanoate + CO2 + NADH  (cytoplasm)
   Note: NOTES: metabolites observed in metabolomics data (PR #156)

133. Glycolate:NAD+ oxidoreductase (reversible) (r_4315_REV), EC 1.1.1.26
   glyoxylate + H+ + NADH → NAD + glycolate  (cytoplasm)
   Genes: C5DK68_LACTC
   Note: NOTES: added after new annotation (PR #142)

134. Glycolate:NAD+ oxidoreductase (r_4315), EC 1.1.1.26
   NAD + glycolate → glyoxylate + H+ + NADH  (cytoplasm)
   Genes: C5DK68_LACTC
   Note: NOTES: added after new annotation (PR #142)

135. 3-oxalomalate glyoxylate-lyase (oxaloacetate-forming) (reversible) (r_4410_REV), EC 4.1.3.13
   glyoxylate + oxaloacetate → 3-oxalomalate(3-)  (cytoplasm)
   Note: NOTES: added after the Biolog update (PR #149); rhea:22032;3-oxalomalate(3-)_C Source

136. 3-oxalomalate glyoxylate-lyase (oxaloacetate-forming) (r_4410), EC 4.1.3.13
   3-oxalomalate(3-) → glyoxylate + oxaloacetate  (cytoplasm)
   Note: NOTES: added after the Biolog update (PR #149); rhea:22032;3-oxalomalate(3-)_C Source

137. seed:rxn00681 (reversible) (r_4571_REV)
   glyoxylate + 3 H+ + propionyl-CoA → 2-hydroxyglutarate  (cytoplasm)
   Note: NOTES: metabolites observed in metabolomics data (PR #156)

138. 2-Hydroxyglutarate:(acceptor) 2-oxidoreductase (r_4767), EC 1.1.99.2
   FAD + H+ + 2-hydroxyglutarate → 2-oxoglutarate + FADH2  (cytoplasm)
   Genes: C5DL30_LACTC

139. 2-Hydroxyglutarate:(acceptor) 2-oxidoreductase (reversible) (r_4767_REV), EC 1.1.99.2
   2-oxoglutarate + FADH2 → FAD + H+ + 2-hydroxyglutarate  (cytoplasm)
   Genes: C5DL30_LACTC

140. 5-Aminopentanoate:2-oxoglutarate aminotransferase (reversible) (r_5213_REV), EC 2.6.1.48
   2-oxoglutarate + 5-aminopentanoate → L-glutamate + 5-oxopentanoate  (cytoplasm)
   Note: NOTES: added after Gapfilling;

141. glutarate-semialdehyde:NAD+ oxidoreductase (r_5214), EC 1.2.1.20
   H2O + NAD + 5-oxopentanoate → 2 H+ + NADH + glutarate  (cytoplasm)
   Note: NOTES: added after Gapfilling;

142. 3-Oxalomalate transport via proton symport (reversible) (r_4422_REV)
   H+ [cytoplasm] + 3-oxalomalate(3-) [cytoplasm] → H+ [extracellular] + 3-oxalomalate(3-) [extracellular]
   Note: NOTES: added after the Biolog update (PR #149); seed:rxn12545;3-oxalomalate(3-)_C Source

143. 3-Oxalomalate transport via proton symport (r_4422)
   H+ [extracellular] + 3-oxalomalate(3-) [extracellular] → H+ [cytoplasm] + 3-oxalomalate(3-) [cytoplasm]
   Note: NOTES: added after the Biolog update (PR #149); seed:rxn12545;3-oxalomalate(3-)_C Source

144. propionyl-CoA transport (r_4608)
   ATP [cytoplasm] + H2O [cytoplasm] + propionyl-CoA [cytoplasm] → ADP [mitochondrion] + H+ [mitochondrion] + phosphate [mitochondrion] + propionyl-CoA [mitochondrion]
   Note: NOTES: added after Gapfilling (PR #185); MNXR106312

145. L-methionine:thioredoxin-disulfide S-oxidoreductase (r_4186), EC 1.8.4.11
   H2O + L-methionine + TRX1 disulphide → TRX1 + L-methionine (S)-S-oxide  (cytoplasm)
   Genes: C5DLJ8_LACTC
   Note: NOTES: added after new annotation (PR #142)

146. hydrogen peroxide reductase (thioredoxin) (r_0550), EC 1.11.1.15
   hydrogen peroxide + TRX1 → 2 H2O + TRX1 disulphide  (cytoplasm)
   Genes: C5DLZ5_LACTC and C5DC97_LACTC

147. oxidized thioredoxin transport (r_1991)
   TRX1 disulphide [cytoplasm] → TRX1 disulphide [peroxisome]

148. oxidized thioredoxin transport (reversible) (r_1991_REV)
   TRX1 disulphide [peroxisome] → TRX1 disulphide [cytoplasm]

149. L-methionine:oxidized-thioredoxin S-oxidoreductase (r_4202), EC 1.8.4.14
   H2O + L-methionine + TRX1 disulphide → TRX1 + L-Methionine S-oxide  (cytoplasm)
   Genes: C5DCM0_LACTC
   Note: NOTES: added after new annotation (PR #142)

150. ribonucleoside-triphosphate reductase (ATP) (r_0970)
   ATP + TRX1 → dATP + H2O + TRX1 disulphide  (cytoplasm)
   Genes: C5DC97_LACTC

151. dATP deamination (r_1723)
   dATP + H+ + H2O → ammonium + dITP  (cytoplasm)

152. Endopolyphosphatase (EC 3.6.1.10) (Deoxyadenosine triphosphate phosphohydrolase) (dATP phosphohydrolase) (EC 3.6.1.-) (Exopolyphosphatase) (EC 3.6.1.11) (Phosphate metabolism protein 5) (No1) (r_4335No1)
   dATP + H2O + 1.8057e-09 prot_C5DLZ4 → dADP + H+ + phosphate  (cytoplasm)
   Genes: C5DLZ4_LACTC

153. dADP transport (r_1720)
   dADP [cytoplasm] → dADP [nucleus]

154. dADP transport (reversible) (r_1720_REV)
   dADP [nucleus] → dADP [cytoplasm]

155. dADP deamination (r_1725)
   dADP + H+ + H2O → ammonium + dIDP  (cytoplasm)

156. deoxyadenylate kinase (reversible) (No1) (r_1729_REVNo1)
   ADP + dADP + 3.5476e-07 prot_C5E211 → ATP + dAMP  (cytoplasm)
   Genes: C5E211_LACTC

157. DNA pseudoreaction (r_4050)
   0.0036 dAMP + 0.0024 dCMP + 0.0024 dGMP + 0.0036 dTMP → DNA  (cytoplasm)

158. deoxyadenylate kinase (No1) (r_1729No1)
   ATP + dAMP + 1.1111e-05 prot_C5E211 → ADP + dADP  (cytoplasm)
   Genes: C5E211_LACTC

159. TRX1 disulphide transport (r_4612)
   TRX1 disulphide [cytoplasm] → TRX1 disulphide [nucleus]
   Note: NOTES: added after Gapfilling (PR #185); MNXR104921

160. TRX1 disulphide transport (reversible) (r_4612_REV)
   TRX1 disulphide [nucleus] → TRX1 disulphide [cytoplasm]
   Note: NOTES: added after Gapfilling (PR #185); MNXR104921

161. ribonucleoside-triphosphate reductase (CTP) (r_0971)
   CTP + TRX1 → dCTP + H2O + TRX1 disulphide  (cytoplasm)
   Genes: C5DC97_LACTC

162. ribonucleoside-triphosphate reductase (GTP) (r_0972)
   GTP + TRX1 → dGTP + H2O + TRX1 disulphide  (cytoplasm)
   Genes: C5DC97_LACTC

163. nucleoside-triphosphatase (dGTP) (r_1975)
   dGTP + H2O → dGDP + H+ + phosphate  (cytoplasm)

164. dGDP transport (r_1737)
   dGDP [cytoplasm] → dGDP [nucleus]

165. dGDP transport (reversible) (r_1737_REV)
   dGDP [nucleus] → dGDP [cytoplasm]

166. nucleoside-diphosphatase (dGDP) (r_1974)
   dGDP + H2O → dGMP + H+ + phosphate  (cytoplasm)

167. ribonucleoside-triphosphate reductase (UTP) (r_0973)
   UTP + TRX1 → dUTP + H2O + TRX1 disulphide  (cytoplasm)
   Genes: C5DC97_LACTC

168. reduced thioredoxin transport (r_2037)
   TRX1 [cytoplasm] → TRX1 [peroxisome]

169. reduced thioredoxin transport (reversible) (r_2037_REV)
   TRX1 [peroxisome] → TRX1 [cytoplasm]

170. L-methionine:thioredoxin-disulfide S-oxidoreductase (reversible) (r_4186_REV), EC 1.8.4.11
   TRX1 + L-methionine (S)-S-oxide → H2O + L-methionine + TRX1 disulphide  (cytoplasm)
   Genes: C5DLJ8_LACTC
   Note: NOTES: added after new annotation (PR #142)

171. L-methionine transport, vacuoluar (r_4440)
   L-methionine [cytoplasm] → L-methionine [vacuole]
   Note: NOTES: added after the Biolog update (PR #149); L-methionine_N Source

172. L-methionine transport, vacuoluar (reversible) (r_4440_REV)
   L-methionine [vacuole] → L-methionine [cytoplasm]
   Note: NOTES: added after the Biolog update (PR #149); L-methionine_N Source

173. L-methionine transport (reversible) (r_1214_REV)
   H+ [cytoplasm] + L-methionine [cytoplasm] → H+ [extracellular] + L-methionine [extracellular]
   Genes: C5DK42_LACTC or C5DBK1_LACTC or C5DEC4_LACTC or C5DE01_LACTC or C5DCD1_LACTC or C5DIW4_LACTC or C5DK41_LACTC or C5E3G7_LACTC or Lachancea_thermotolerans@Seq_4646

174. L-methionine transport (r_1214)
   H+ [extracellular] + L-methionine [extracellular] → H+ [cytoplasm] + L-methionine [cytoplasm]
   Genes: C5DK42_LACTC or C5DBK1_LACTC or C5DEC4_LACTC or C5DE01_LACTC or C5DCD1_LACTC or C5DIW4_LACTC or C5DK41_LACTC or C5E3G7_LACTC or Lachancea_thermotolerans@Seq_4646

175. N-Acyl-Aliphatic-L-Amino Acid Amidohydrolase (reversible) (r_4397_REV), EC 3.5.1.14
   acetate + L-methionine → H2O + N(alpha)-acetyl-L-methionine  (cytoplasm)
   Note: NOTES: added after the Biolog update (PR #149); bigg:RE2640C;N(alpha)-acetyl-L-methionine_S Source

176. N-Acyl-Aliphatic-L-Amino Acid Amidohydrolase (r_4397), EC 3.5.1.14
   H2O + N(alpha)-acetyl-L-methionine → acetate + L-methionine  (cytoplasm)
   Note: NOTES: added after the Biolog update (PR #149); bigg:RE2640C;N(alpha)-acetyl-L-methionine_S Source

177. acetate transport (r_1635)
   acetate [cytoplasm] → acetate [nucleus]

178. acetate transport (reversible) (r_1635_REV)
   acetate [nucleus] → acetate [cytoplasm]

179. Carboxylic ester hydrolases (r_4569), EC 3.1.1.-, 3.1.1.2
   acetate + H+ + Hydroquinone → H2O + 4-hydroxyphenyl acetate  (cytoplasm)
   Note: NOTES: metabolites observed in metabolomics data (PR #156)

180. acetate transport (r_4602)
   acetate [cytoplasm] → acetate [endoplasmic reticulum]
   Note: NOTES: added after Gapfilling (PR #185); MNXR95431

181. acetate transport (reversible) (r_4602_REV)
   acetate [endoplasmic reticulum] → acetate [cytoplasm]
   Note: NOTES: added after Gapfilling (PR #185); MNXR95431

182. N-Acetylmethionine transport via proton symport (reversible) (r_4427_REV)
   H+ [cytoplasm] + N(alpha)-acetyl-L-methionine [cytoplasm] → H+ [extracellular] + N(alpha)-acetyl-L-methionine [extracellular]
   Note: NOTES: added after the Biolog update (PR #149); seed:rxn12570;N(alpha)-acetyl-L-methionine_S Source

183. N-Acetylmethionine transport via proton symport (r_4427)
   H+ [extracellular] + N(alpha)-acetyl-L-methionine [extracellular] → H+ [cytoplasm] + N(alpha)-acetyl-L-methionine [cytoplasm]
   Note: NOTES: added after the Biolog update (PR #149); seed:rxn12570;N(alpha)-acetyl-L-methionine_S Source

184. Methionine aminopeptidase 2 (MAP 2) (MetAP 2) (EC 3.4.11.18) (Peptidase M) (reversible) (No1) (r_4156_REVNo1)
   L-methionine [vacuole] + L-alanine [vacuole] + 1.177e-05 prot_C5DE35 [cytoplasm] → H2O [vacuole] + Met-Ala [vacuole]
   Genes: MAP2_LACTC

185. Met-Ala transport via proton symport (cytosol to vacuole) (reversible) (r_4449_REV)
   H+ [vacuole] + Met-Ala [vacuole] → H+ [cytoplasm] + Met-Ala [cytoplasm]
   Note: NOTES: added after the Biolog update (PR #149); Met-Ala_N Source

186. Met-Ala transport via proton symport (cytosol to vacuole) (r_4449)
   H+ [cytoplasm] + Met-Ala [cytoplasm] → H+ [vacuole] + Met-Ala [vacuole]
   Note: NOTES: added after the Biolog update (PR #149); Met-Ala_N Source

187. Methionine aminopeptidase 2 (MAP 2) (MetAP 2) (EC 3.4.11.18) (Peptidase M) (No1) (r_4156No1)
   H2O [vacuole] + Met-Ala [vacuole] + 1.177e-05 prot_C5DE35 [cytoplasm] → L-methionine [vacuole] + L-alanine [vacuole]
   Genes: MAP2_LACTC

188. Vacuolar aminopeptidase 1 (EC 3.4.11.22) (Aminopeptidase yscI) (Leucine aminopeptidase IV) (LAPIV) (Lysosomal aminopeptidase III) (Polypeptidase) (Vacuolar aminopeptidase I) (reversible) (r_4203_REV)
   L-alanine + L-glycine → H2O + Ala-Gly  (vacuole)
   Genes: C5DGI3_LACTC
   Note: NOTES: added after new annotation (PR #142)

189. Vacuolar aminopeptidase 1 (EC 3.4.11.22) (Aminopeptidase yscI) (Leucine aminopeptidase IV) (LAPIV) (Lysosomal aminopeptidase III) (Polypeptidase) (Vacuolar aminopeptidase I) (r_4203)
   H2O + Ala-Gly → L-alanine + L-glycine  (vacuole)
   Genes: C5DGI3_LACTC
   Note: NOTES: added after new annotation (PR #142)

190. Vacuolar aminopeptidase 1 (EC 3.4.11.22) (Aminopeptidase yscI) (Leucine aminopeptidase IV) (LAPIV) (Lysosomal aminopeptidase III) (Polypeptidase) (Vacuolar aminopeptidase I) (reversible) (r_4204_REV)
   L-leucine + L-alanine → H2O + Ala-Leu  (vacuole)
   Genes: C5DGI3_LACTC
   Note: NOTES: added after new annotation (PR #142)

191. Vacuolar aminopeptidase 1 (EC 3.4.11.22) (Aminopeptidase yscI) (Leucine aminopeptidase IV) (LAPIV) (Lysosomal aminopeptidase III) (Polypeptidase) (Vacuolar aminopeptidase I) (r_4204)
   H2O + Ala-Leu → L-leucine + L-alanine  (vacuole)
   Genes: C5DGI3_LACTC
   Note: NOTES: added after new annotation (PR #142)

192. L-alanine transport in via proton symport (reversible) (r_4482_REV)
   H+ [vacuole] + L-alanine [vacuole] → H+ [cytoplasm] + L-alanine [cytoplasm]
   Note: NOTES: added after the Biolog update (PR #149); rhea:29443;L-alanine_N Source

193. L-alanine transport in via proton symport (r_4482)
   H+ [cytoplasm] + L-alanine [cytoplasm] → H+ [vacuole] + L-alanine [vacuole]
   Note: NOTES: added after the Biolog update (PR #149); rhea:29443;L-alanine_N Source